A KEGG organism pathway
Organism: Halomicronema hongdechloris (Prokaryotes > Bacteria > Cyanobacteriota > Halomicronema)
The steps and any description are KEGG's general ones. This genome's genes are matched to them by orthology.
Only part of this genome's gene assignments is listed here.

Genes
- rplA (XM38_042230): large subunit ribosomal protein L1 [K02863]
- rplJ (XM38_042220): large subunit ribosomal protein L10 [K02864]
- rplK (XM38_042240): large subunit ribosomal protein L11 [K02867]
- rplN (XM38_052820): large subunit ribosomal protein L14 [K02874]
- rplO (XM38_052750): large subunit ribosomal protein L15 [K02876]
- rplP (XM38_052850): large subunit ribosomal protein L16 [K02878]
- rplQ (XM38_053000): large subunit ribosomal protein L17 [K02879]
- rplR (XM38_052770): large subunit ribosomal protein L18 [K02881]
- rplT (XM38_000920): large subunit ribosomal protein L20 [K02887]
- rplU (XM38_031610): large subunit ribosomal protein L21 [K02888]
- rplV (XM38_052870): large subunit ribosomal protein L22 [K02890]
- rplW (XM38_052900): large subunit ribosomal protein L23 [K02892]
- rplX (XM38_052810): large subunit ribosomal protein L24 [K02895]
- rplY (XM38_049270): large subunit ribosomal protein L25 [K02897]
- rpmA (XM38_031600): large subunit ribosomal protein L27 [K02899]
- rpmB (XM38_012810): large subunit ribosomal protein L28 [K02902]
- rpmC (XM38_052840): large subunit ribosomal protein L29 [K02904]
- rplC (XM38_052920): large subunit ribosomal protein L3 [K02906]
- rpmE (XM38_053040): large subunit ribosomal protein L31 [K02909]
- rpmF (XM38_029070): large subunit ribosomal protein L32 [K02911]
- rpmG (XM38_017990): large subunit ribosomal protein L33 [K02913]
- rpmH (XM38_002030): large subunit ribosomal protein L34 [K02914]
- rpmI (XM38_000910): large subunit ribosomal protein L35 [K02916]
- rplD (XM38_052910): large subunit ribosomal protein L4 [K02926]
- rplE (XM38_052800): large subunit ribosomal protein L5 [K02931]
- rplL (XM38_042210): large subunit ribosomal protein L7/L12 [K02935]
- rplI (XM38_030550): large subunit ribosomal protein L9 [K02939]
- rpsA_1 (XM38_006100): small subunit ribosomal protein S1 [K02945]
- rpsA_2 (XM38_047600): small subunit ribosomal protein S1 [K02945]
- rpsK (XM38_052980): small subunit ribosomal protein S11 [K02948]
- rpsL (XM38_009090): small subunit ribosomal protein S12 [K02950]
- rpsM (XM38_052970): small subunit ribosomal protein S13 [K02952]
- rpsN (XM38_050430): small subunit ribosomal protein S14 [K02954]
- rpsO (XM38_051610): small subunit ribosomal protein S15 [K02956]
- rpsP (XM38_015840): small subunit ribosomal protein S16 [K02959]
- rpsQ (XM38_052830): small subunit ribosomal protein S17 [K02961]
- rpsR (XM38_018000): small subunit ribosomal protein S18 [K02963]
- rpsS (XM38_052880): small subunit ribosomal protein S19 [K02965]
- rpsB (XM38_030500): small subunit ribosomal protein S2 [K02967]
- rpsU_1 (XM38_022210): small subunit ribosomal protein S21 [K02970]
- rpsU_2 (XM38_047380): small subunit ribosomal protein S21 [K02970]
- rpsC (XM38_052860): small subunit ribosomal protein S3 [K02982]
- rpsD_2 (XM38_025450): small subunit ribosomal protein S4 [K02986]
- rpsE (XM38_052760): small subunit ribosomal protein S5 [K02988]
- rpsF (XM38_018810): small subunit ribosomal protein S6 [K02990]
- rpsG (XM38_009080): small subunit ribosomal protein S7 [K02992]
- rpsH (XM38_052790): small subunit ribosomal protein S8 [K02994]
- rpsI (XM38_053030): small subunit ribosomal protein S9 [K02996]

The pathway described above: Ribosome - Halomicronema hongdechloris
KEGG pathway hhg03010
Class: Genetic Information Processing > Translation
